Organism: Oryza sativa Kitaake
Source: MapMan bin assignment (PLAZA 5.0)

Genes assigned to this bin (4):
OsKitaake02g363200, OsKitaake03g203000, OsKitaake04g184800, OsKitaake07g233700

MapMan bin: Cellular respiration > oxidative phosphorylation > cytochrome c oxidase complex > core components > component COX6b
Identifier: 2.4.5.1.7
Parent bin: Cellular respiration > oxidative phosphorylation > cytochrome c oxidase complex > core components
